L-citrulline biosynthesis

Organism: Daucus carota subsp. Sativus
Source: CarrotCyc enzyme list, placed on PMN pathways by enzyme name (computationally predicted pathway/genome database)

Reaction steps:
1. L-glutamine + H2O => L-glutamate + ammonia + H+ (EC 3.5.1.38, 3.5.1.2; GLUTAMIN-RXN)
   enzyme: glutaminase, encoded by DCAR_027751, DCAR_028849, DCAR_006738, DCAR_007364, DCAR_020565, DCAR_018310, DCAR_006739, DCAR_008399, DCAR_015666, DCAR_007564, DCAR_005884, DCAR_006056, DCAR_005955, DCAR_008916, DCAR_012362, DCAR_003057, DCAR_014347, DCAR_003708, DCAR_003729, DCAR_003706, DCAR_013291, DCAR_029718, DCAR_001250, DCAR_002298, DCAR_002647, DCAR_024024, DCAR_016522, DCAR_026327, DCAR_016327, DCAR_020564, DCAR_022578, DCAR_026092, DCAR_026677, DCAR_020316
2. L-glutamate + ATP => γ-L-glutamyl 5-phosphate + ADP (EC 2.7.2.11; GLUTKIN-RXN)
   enzyme: glutamate 5-kinase, encoded by DCAR_015464, DCAR_011746, DCAR_027589, DCAR_028770
3. γ-L-glutamyl 5-phosphate + NADPH + H+ => L-glutamate 5-semialdehyde + phosphate + NADP+ (EC 1.2.1.41; GLUTSEMIALDEHYDROG-RXN)
   enzyme: glutamate-5-semialdehyde dehydrogenase, encoded by DCAR_015464, DCAR_011746, DCAR_027589, DCAR_028770
4. an electron-transfer quinone + L-proline [in] => an electron-transfer quinol + H+ [in] + (S)-1-pyrroline-5-carboxylate [in] (EC 1.5.5.2; RXN-14903; location: inner membrane (sensu Gram-negative Bacteria))
   enzyme: proline dehydrogenase, encoded by DCAR_007530, DCAR_007529, DCAR_010985
5. H+ + H2O + (S)-1-pyrroline-5-carboxylate <=> L-glutamate 5-semialdehyde (SPONTPRO-RXN; spontaneous)
6. L-glutamate + L-glutamate 5-semialdehyde => L-ornithine + 2-oxoglutarate (EC 2.6.1.13; ORNITHINE-GLU-AMINOTRANSFERASE-RXN)
   enzyme: ornithine aminotransferase, encoded by DCAR_007881
   follows step 3
7. H2O + L-arginine => urea + L-ornithine (EC 3.5.3.1; ARGINASE-RXN)
   enzyme: arginase, encoded by DCAR_008551, DCAR_020537
8. L-ornithine + carbamoyl phosphate <=> H+ + L-citrulline + phosphate (EC 2.1.3.3; ORNCARBAMTRANSFER-RXN)
   enzyme: ornithine carbamoyltransferase, encoded by DCAR_022470
   follows step 6

Genes (45): DCAR_027751, DCAR_028849, DCAR_006738, DCAR_007364, DCAR_020565, DCAR_018310, DCAR_006739, DCAR_008399, DCAR_015666, DCAR_007564, DCAR_005884, DCAR_006056, DCAR_005955, DCAR_008916, DCAR_012362, DCAR_003057, DCAR_014347, DCAR_003708, DCAR_003729, DCAR_003706, DCAR_013291, DCAR_029718, DCAR_001250, DCAR_002298, DCAR_002647, DCAR_024024, DCAR_016522, DCAR_026327, DCAR_016327, DCAR_020564, DCAR_022578, DCAR_026092, DCAR_026677, DCAR_020316, DCAR_015464, DCAR_011746, DCAR_027589, DCAR_028770, DCAR_007530, DCAR_007529, DCAR_010985, DCAR_007881, DCAR_008551, DCAR_020537, DCAR_022470

Identifier: CITRULBIO-PWY
Pathway class: L-citrulline Biosynthesis
Linked pathways: L-proline -> L-proline biosynthesis I; L-glutamine -> L-glutamine biosynthesis I
Evidence in the reference record: computational

Summary (from the reference record of this pathway):
General Information: L-citrulline is a non-standard amino acid that is not normally incorporated into proteins during protein synthesis. The name citrulline was coined in 1930 from Citrullus lanatus var lanatus, the Latin name of the watermelon, from which it was first isolated. Citrulline might be an import metabolite involved in the shuttling of nitrogen between the mitochondrion and chloroplast. The existence of an ornithine-citrulline shuttle has been speculated. This shuttle would allow the safe transport of the toxic metabolite ammonia in the form of amino acids. The ornithine-citrulline shuttle also provides a means for the transport of carbon dioxide from mitochondria to plastids [PMID 16143558]. L-ornithine is an important precursor in the biosynthesis of polyamines. Note on the pathway's relevance in Arabidopsis: To the best of our knowledge, the pathway presented here has not been confirmed although all the steps of which it is composed have enzymes associated to them (experimentally demonstrated or not). For this reason, we have kept this pathway in the database until further evidence proves or disprove its existence. In plants, the conversion of L-glutamate to L-glutamate-5-semialdehyde is catalyzed by a bifunctional enzyme, δ1-pyrroline-5-carboxylate synthetase, that has both γ-glutamyl kinase and γ-glutamyl phosphate reductase activities [PMID 9223347].
